CoA synthesis in Granulicatella elegans ATCC 700633
Subsystem of AGORA2 Granulicatella elegans ATCC 700633, a genome-scale metabolic model of Granulicatella elegans ATCC 700633, version 2.01. It holds 9 reactions and 7 genes.
Reactions are grouped by the subsystem they have in other AGORA2 strains.

1. acyl-carrier protein synthase (ACPS1), EC 2.7.8.7
   apoprotein + CoA => acyl carrier protein + H+ + adenosine 3,5-bismonophosphate(4-)  (cytoplasm)
   Genes: g.2649.peg.831
   MetaNetX MNXR81542

2. 2-dehydropantoate 2-reductase (DPR), EC 1.1.1.169
   2-Dehydropantoate + H+ + NADPH => NADP+ + (R)-Pantoate  (cytoplasm)
   Genes: 626369.3.1007.peg

3. Pantothenate Kinase (PNTK), EC 2.7.1.33
   ATP + (R)-Pantothenate => D-4-Phosphopantothenate + ADP + H+  (cytoplasm)
   Genes: 626369.3.903_7.peg
   Rhea 16376; KEGG R03018; MetaNetX MNXR103050

4. Phosphopantothenate-Cysteine Ligase (PPNCL3), EC 6.3.2.-, 6.3.2.5
   D-4-Phosphopantothenate + ATP + L-cysteine => N-((R)-4-Phosphopantothenoyl)-L-cysteine + AMP + H+ + Diphosphate  (cytoplasm)
   Genes: 626369.3.peg.245
   Rhea 25159; KEGG R04230; MetaNetX MNXR103120

5. Phosphopantothenoylcysteine Decarboxylase (PPCDC), EC 4.1.1.36
   N-((R)-4-Phosphopantothenoyl)-L-cysteine + H+ => CO2 + Pantetheine 4-phosphate  (cytoplasm)
   Genes: 626369.3.245.peg
   Rhea 16796; KEGG R03269; MetaNetX MNXR103098

6. Phosphopantetheine Adenylyltransferase (Ec 2.7.7.3) (PTPAT)
   ATP + H+ + Pantetheine 4-phosphate => Dephospho-CoA + Diphosphate  (cytoplasm)
   Genes: 626369.3.1215_15.peg
   MetaNetX MNXR4514

7. Dephospho Coenzyme A Kinase (DPCOAK), EC 2.7.1.24
   ATP + Dephospho-CoA => ADP + CoA + H+  (cytoplasm)
   Genes: 626369.3.192_12.peg
   Rhea 18248; KEGG R00130; MetaNetX MNXR97762

8. ATP:Pantothenate 4-Phosphotransferase (r0578), EC 2.7.1.33
   ATP + pantetheine <=> ADP + H+ + Pantetheine 4-phosphate  (cytoplasm)
   Genes: 626369.3.903_7.peg
   MetaNetX MNXR5843

9. (R)-4-Phosphopantothenate:L-Cysteine Ligase Ec:6.3.2.5 (r0671)
   D-4-Phosphopantothenate + CTP + L-cysteine => N-((R)-4-Phosphopantothenoyl)-L-cysteine + CMP + H+ + Diphosphate  (cytoplasm)
   Genes: 626369.3.245.peg
   MetaNetX MNXR4400

Genes: g.2649.peg.831, 626369.3.192_12.peg, 626369.3.1007.peg, 626369.3.903_7.peg, 626369.3.245.peg, 626369.3.peg.245, 626369.3.1215_15.peg